Pyruvate fermentation in Anaerobacillus arseniciselenatis

Class: Fermentation. Proteins placed by automatic annotation (unreviewed entries).

Sub-pathway: formate from pyruvate
Step 1 of 1: formate C-acetyltransferase (EC 2.3.1.54). Genes: BKP35_03285 (A0A1S2LU28)
  formate + acetyl-CoA = pyruvate + CoA [RHEA:11844]
